Peptidyl-diphthamide biosynthesis in Heterostelium album PN500

Class: Protein modification. Proteins placed by automatic annotation (unreviewed entries).

Member: 2-(3-amino-3-carboxypropyl)histidine synthase (EC 2.5.1.108). Genes: dph1 (PPL_03472, D3B4Z6)
  L-histidyl-[translation elongation factor 2] + S-adenosyl-L-methionine = 2-[(3S)-amino-3-carboxypropyl]-L-histidyl-[translation elongation factor 2] + S-methyl-5'-thioadenosine + H(+) [RHEA:36783]
Member: diphthine methyl ester synthase (EC 2.1.1.314). Genes: dph5 (PPL_02612, D3B2J9)
  2-[(3S)-amino-3-carboxypropyl]-L-histidyl-[translation elongation factor 2] + 4 S-adenosyl-L-methionine = diphthine methyl ester-[translation elongation factor 2] + 4 S-adenosyl-L-homocysteine + 3 H(+) [RHEA:42652]
Other members. Genes: dph2 (PPL_04449, D3B7L1)
